A KEGG organism pathway
Organism: Parabacteroides vesiculifaciens ASD2025
The steps and any description are KEGG's general ones. This genome's genes are matched to them by orthology.
Only part of this genome's gene assignments is listed here.

Reactions
  UDP-N-acetyl-alpha-D-glucosamine => UDP-N-acetyl-3-(1-carboxyvinyl)-D-glucosamine. Phosphoenolpyruvate + UDP-N-acetyl-alpha-D-glucosamine <=> UDP-N-acetyl-3-(1-carboxyvinyl)-D-glucosamine + Orthophosphate (R00660, EC 2.5.1.7). Catalysed by UDP-N-acetylglucosamine 1-carboxyvinyltransferase: murA (ACPYIV_01060).

Name of this pathway: Peptidoglycan biosynthesis - Parabacteroides vesiculifaciens ASD2025
KEGG pathway pves00550
Class: Metabolism > Glycan biosynthesis and metabolism
